Organism: Sus scrofa

Inferred computationally, by protein orthology, from the curated human pathway; names of forms and residue numbers follow that pathway's proteins.

Steps in order:

Step 1: RHOC GEFs activate RHOC
Inputs: GTP [cytosol] + RHOC:GDP [plasma membrane]
Outputs: GDP [cytosol] + RHOC:GTP [plasma membrane]
Catalyst: RHOC GEFs [cytosol], guanyl-nucleotide exchange factor activity
Where:
  RHOC:GDP = complex of GDP, RHOC
  RHOC:GTP = complex of GTP, RHOC
  RHOC GEFs = any of AKAP13, ARHGEF1, ARHGEF5, ARHGEF10L, ARHGEF11, ARHGEF12, ARHGEF17, ARHGEF25(1-580), ARHGEF28, MCF2, MCF2L, PREX1, VAV2
PMID: 19713215, 12221096, 21454492, 16896804, 23255595, 22673745, 7721814, 16112081, 22911862, 15107133
Next: step 2, step 4, step 6, step 5

Step 2: RHOC translocates to the endoplasmic reticulum membrane
Inputs: RHOC:GTP [plasma membrane]
Outputs: RHOC:GTP [endoplasmic reticulum membrane]
PMID: 8807639
Next: step 3

Step 3: RHOC activates endoplasmic reticulum effectors
Inputs: RHOC:GTP + RHOC endoplasmic reticulum effectors
Outputs: RHOC:GTP:RHOC endoplasmic reticulum effectors
Compartment: endoplasmic reticulum membrane
Where:
  RHOC endoplasmic reticulum effectors = any of LBR, LMAN1, MACO1, STX5, Homologues of VAPB
  Homologues of VAPB = any of VAPB
  RHOC:GTP:RHOC endoplasmic reticulum effectors = complex of RHOC:GTP, RHOC endoplasmic reticulum effectors
PMID: 31871319

Step 4: RHOC GAPs stimulate RHOC GTPase activity
Inputs: H2O [cytosol] + RHOC:GTP [plasma membrane]
Outputs: RHOC:GDP [plasma membrane] + Pi [cytosol]
Catalyst: RHOC GAPs [cytosol], GTPase activator activity
Where:
  RHOC GAPs = any of ARHGAP1, ARHGAP5, ARHGAP18, ARHGAP26, DLC1, MYO9B, RACGAP1, ABR, ARHGAP21, ARHGAP32, ARHGAP35, ARHGAP39, BCR, DEPDC1B, OPHN1, PIK3R1
PMID: 23200924, 19713215, 16777452, 17077126, 22673745, 16112081, 22911862, 17765681, 27481945, 21454492, 16896804, 31871319, 23255595, 17932950, 7721814, 25425145, 16776779, 15107133, 11207612

Step 5: RHOC binds effectors at the plasma membrane
Inputs: RHOC:GTP [plasma membrane] + RHOC effectors [cytosol]
Outputs: RHOC:GTP:RHOC effectors [plasma membrane]
Where:
  RHOC effectors = any of CIT, CIT-3, DAAM1, DIAPH1, FMNL2, IQGAP1 dimer, PKN1, PKN2, PKN3, ROCK1, RTKN, ABCD3, ACBD5, ANLN, ARHGAP1, BCR, C1QBP, CAV1, CAVIN1, A0A287AQA7, DEPDC1B, DIAPH3, FMNL3, FLOT1, FLOT2, IQGAP3 dimer, Homologues of JUP, MCAM, MYO9B, RHOA, SLK, STOM, Homologues of TFRC(1-760), TJP2(1-1190), VAMP3, VANGL1
  DIAPH1 (as a complex) = complex of 2 DIAPH1
  IQGAP1 dimer = complex of 2 IQGAP1
  DIAPH3 (as a complex) = complex of 2 DIAPH3
  IQGAP3 dimer = complex of 2 IQGAP3
  Homologues of JUP = any of JUP
  Homologues of TFRC(1-760) = any of TFRC(1-760)
  RHOC:GTP:RHOC effectors = complex of RHOC:GTP, RHOC effectors
PMID: 22790947, 9792683, 21576392, 8662891, 18218625, 24128008, 31871319, 20101212, 22992742, 8816443, 8543060

Step 6: GDIs block activation of RHOC
Inputs: RHOC:GDP [plasma membrane] + ARHGDIA [cytosol]
Outputs: RHOC:GDP:ARHGDIA [cytosol]
Where:
  RHOC:GDP:ARHGDIA = complex of ARHGDIA, RHOC:GDP
PMID: 21757538, 8939998, 20400958

Genes (67): A0A287AQA7, ABCD3, ABR, ACBD5, AKAP13, ANLN, ARHGAP1, ARHGAP18, ARHGAP21, ARHGAP26, ARHGAP32, ARHGAP35, ARHGAP39, ARHGAP5, ARHGDIA, ARHGEF1, ARHGEF10L, ARHGEF11, ARHGEF12, ARHGEF17, ARHGEF25, ARHGEF28, ARHGEF5, BCR, C1QBP, CAV1, CAVIN1, CIT, DAAM1, DEPDC1B, DIAPH1, DIAPH3, DLC1, FLOT1, FLOT2, FMNL2, FMNL3, IQGAP1, IQGAP3, JUP, LBR, LMAN1, MACO1, MCAM, MCF2, MCF2L, MYO9B, OPHN1, PIK3R1, PKN1, PKN2, PKN3, PREX1, RACGAP1, RHOA, RHOC, ROCK1, RTKN, SLK, STOM, STX5, TFRC, TJP2, VAMP3, VANGL1, VAPB, VAV2

These steps make up the pathway: RHOC GTPase cycle
Reactome R-SSC-9013106

Part of: RHO GTPase cycle

PMID: 31340863, 28664531, 15501444, 24642482